MapMan bin: RNA processing > organelle machinery > RNA modification > C-to-U RNA editing > PPR-type RNA editing factor activities > RNA editing factor (MEF22)
Species: Cardamine hirsuta
Database: MapMan bin assignment (PLAZA 5.0)
Identifier: 16.11.3.3.4.17
Parent bin: RNA processing > organelle machinery > RNA modification > C-to-U RNA editing > PPR-type RNA editing factor activities

Genes assigned to this bin (1):
- CARHR087300
